TRNA-queuosine biosynthesis in Rhizobium deserti

Class: tRNA modification. Proteins placed by automatic annotation (unreviewed entries).

Member: preQ1 synthase (EC 1.7.1.13). Genes: queF (E2F50_02635, A0A4R5UMD6)
  7-aminomethyl-7-carbaguanine + 2 NADP(+) = 7-cyano-7-carbaguanine + 2 NADPH + 3 H(+) [RHEA:13409]
Member: tRNA-guanosine(34) preQ1 transglycosylase (EC 2.4.2.29). Genes: tgt (E2F50_06420, A0A4R5UIJ3)
  7-aminomethyl-7-carbaguanine + guanosine(34) in tRNA = 7-aminomethyl-7-carbaguanosine(34) in tRNA + guanine [RHEA:24104]
Member: S-adenosylmethionine:tRNA ribosyltransferase-isomerase (EC 2.4.99.17). Genes: queA (E2F50_06425, A0A4V3APE2)
  7-aminomethyl-7-carbaguanosine(34) in tRNA + S-adenosyl-L-methionine = epoxyqueuosine(34) in tRNA + adenine + L-methionine + 2 H(+) [RHEA:32155]
